Sphingolipid metabolism - Photobacterium damselae subsp. damselae
KEGG pathway pds00600
Organism: Photobacterium damselae subsp. damselae (Prokaryotes > Bacteria > other Gammaproteobacteria > Photobacterium)
Genes are placed on KEGG's reference pathway by orthology. The organism may not use every step.
Class: Metabolism > Lipid metabolism

Reactions:
  Digalactosylceramide => Galactosylceramide. Digalactosylceramide + H2O <=> Galactosylceramide + D-Galactose (R04019, EC 3.2.1.22). Catalysed by alpha-galactosidase: CAY62_15205.
  Sulfatide => Galactosylceramide. Sulfatide + H2O <=> Galactosylceramide + Sulfate (R04856, EC 3.1.6.1). Catalysed by arylsulfatase: CAY62_18690.
  Gangliotriaosylceramide-II3 sulfate => Lactosylceramide sulfate. Gangliotriaosylceramide-II3 sulfate + H2O <=> Lactosylceramide sulfate + N-Acetyl-D-galactosamine (R12963, EC 3.2.1.52). Catalysed by hexosaminidase: CAY62_01650, CAY62_04065.
  GM4 => Galactosylceramide. Galactosylceramide + N-Acetylneuraminate <=> GM4 + H2O (R04018, EC 3.2.1.18). Catalysed by sialidase: CAY62_15680.
  Globoside => alpha-D-Galactosyl-(1->4)-beta-D-galactosyl-(1->4)-beta-D-glucosyl-(1<->1)-ceramide. alpha-D-Galactosyl-(1->4)-beta-D-galactosyl-(1->4)-beta-D-glucosyl-(1<->1)-ceramide + N-Acetyl-D-galactosamine <=> Globoside + H2O (R04184, EC 3.2.1.52). Catalysed by hexosaminidase: CAY62_01650, CAY62_04065.
  alpha-D-Galactosyl-(1->4)-beta-D-galactosyl-(1->4)-beta-D-glucosyl-(1<->1)-ceramide => Lactosylceramide. alpha-D-Galactosyl-(1->4)-beta-D-galactosyl-(1->4)-beta-D-glucosyl-(1<->1)-ceramide + H2O <=> D-Galactose + Lactosylceramide (R03618, EC 3.2.1.22). Catalysed by alpha-galactosidase: CAY62_15205.
  N-Acetyl-D-galactosaminyl-(N-acetylneuraminyl)-D-galactosyl-D-glucosylceramide => GM3. N-Acetyl-D-galactosaminyl-(N-acetylneuraminyl)-D-galactosyl-D-glucosylceramide + H2O <=> GM3 + N-Acetyl-D-galactosamine (R04586, EC 3.2.1.52). Catalysed by hexosaminidase: CAY62_01650, CAY62_04065.
  GA2 => Lactosylceramide. GA2 + H2O <=> Lactosylceramide + N-Acetyl-D-galactosamine (R03492, EC 3.2.1.52). Catalysed by hexosaminidase: CAY62_01650, CAY62_04065.
